# Bacterial secretion system - Brevundimonas bullata
KEGG pathway bbul03070
Organism: Brevundimonas bullata (Prokaryotes > Bacteria > Alphaproteobacteria > Brevundimonas)
Derived from the reference map by orthology, which does not show that the pathway is active here.
Class: Environmental Information Processing > Membrane transport

Gram-negative bacteria secrete a wide range of proteins whose functions include biogenesis of organelles, such as pilli and flagella, nutrient acquisition, virulence, and efflux of drugs and other toxins. Six distinct secretion systems have been shown to mediate protein export through the inner and outer membranes of Gram-negative bacteria. These pathways are highly conserved throughout the Gram-negative bacterial species. In Gram-positive bacteria, secreted proteins are commonly translocated across the single membrane by the Sec pathway or the two-arginine (Tat) pathway.

## Genes
* U0030_07100: TolC family protein [K12340]
* U0030_07375: TolC family outer membrane protein [K12340]
* gspD (U0030_02725): (GenBank) type II secretion system secretin GspD [K02453]
* U0030_02720: type II secretion system protein N [K02452]
* gspF (U0030_02735): (GenBank) type II secretion system inner membrane protein GspF [K02455]
* U0030_02745: GspH/FimT family pseudopilin [K02457]
* gspI (U0030_02700): (GenBank) type II secretion system minor pseudopilin GspI [K02458]
* gspJ (U0030_02705): (GenBank) type II secretion system minor pseudopilin GspJ [K02459]
* gspK (U0030_02710): (GenBank) type II secretion system minor pseudopilin GspK [K02460]
* gspL (U0030_02750): (GenBank) type II secretion system protein GspL [K02461]
* gspM (U0030_02755): (GenBank) type II secretion system protein GspM [K02462]
* gspE (U0030_02730): (GenBank) type II secretion system ATPase GspE [K02454; EC 7.4.2.8]
* secD (U0030_07250): (GenBank) protein translocase subunit SecD [K03072]
* secF (U0030_07245): (GenBank) protein translocase subunit SecF [K03074]
* secE (U0030_04580): (GenBank) preprotein translocase subunit SecE [K03073]
* secG (U0030_06830): (GenBank) preprotein translocase subunit SecG [K03075]
* secY (U0030_04820): (GenBank) preprotein translocase subunit SecY [K03076]
* yajC (U0030_07255): (GenBank) preprotein translocase subunit YajC [K03210]
* yidC (U0030_00300): (GenBank) membrane protein insertase YidC [K03217]
* secA (U0030_13705): (GenBank) preprotein translocase subunit SecA [K03070; EC 7.4.2.8]
* ftsY (U0030_16160): (GenBank) signal recognition particle-docking protein FtsY [K03110]
* secB (U0030_15635): (GenBank) protein-export chaperone SecB [K03071]
* ffh (U0030_15185): (GenBank) signal recognition particle protein [K03106; EC 3.6.5.4]
* U0030_08265: twin-arginine translocase TatA/TatE family subunit [K03116]
* tatB (U0030_08260): (GenBank) Sec-independent protein translocase protein TatB [K03117]
* tatC (U0030_08255): (GenBank) twin-arginine translocase subunit TatC [K03118]
* U0030_05455: lytic transglycosylase domain-containing protein [K03194]
* U0030_05450: TrbC/VirB2 family protein [K03197]
* U0030_05440: type IV secretion system protein VirB3 [K03198]
* U0030_05430: type IV secretion system protein [K03200]
* U0030_05405: TrbG/VirB9 family P-type conjugative transfer protein [K03204]
* U0030_05420: type IV secretion system protein [K03201]
* U0030_05410: VirB8/TrbF family protein [K03203]
* virB10 (U0030_05400): (GenBank) type IV secretion system protein VirB10 [K03195]
* U0030_05435: VirB4 family type IV secretion/conjugal transfer ATPase [K03199; EC 7.4.2.8]
* virB11 (U0030_05395): (GenBank) P-type DNA transfer ATPase VirB11 [K03196; EC 7.4.2.8]
* U0030_05390: type IV secretory system conjugative DNA transfer family protein [K03205; EC 7.4.2.8]
